CDP-diacylglycerol biosynthesis in Anaeromyces robustus

Class: Phospholipid metabolism. Proteins placed by automatic annotation (unreviewed entries).

Sub-pathway: CDP-diacylglycerol from sn-glycerol 3-phosphate
Step 3 of 3: phosphatidate cytidylyltransferase (EC 2.7.7.41). Genes: BCR32DRAFT_203366 (A0A1Y1X7Y9)
  a 1,2-diacyl-sn-glycero-3-phosphate + CTP + H(+) = a CDP-1,2-diacyl-sn-glycerol + diphosphate [RHEA:16229]

Not placed at a step:
Other members. Genes: BCR32DRAFT_231043 (A0A1Y1XD50)
